Propanoate metabolism - Metamycoplasma canadense
KEGG pathway mcan00640
Organism: Metamycoplasma canadense (Prokaryotes > Bacteria > Mycoplasmatota > Metamycoplasma)
Projected from a reference pathway through KEGG orthologs, so not all of it need apply to this organism.
Only part of this genome's gene assignments is listed here.
Class: Metabolism > Carbohydrate metabolism

## Reactions
  Enzyme N6-(dihydrolipoyl)lysine => Enzyme N6-(lipoyl)lysine. Enzyme N6-(dihydrolipoyl)lysine + NAD+ <=> Enzyme N6-(lipoyl)lysine + NADH + H+ (R07618, EC 1.8.1.4). Catalysed by dihydrolipoyl dehydrogenase: lpd (MCAN360_0609).
  Propanoate <=> Propanoyl phosphate. ATP + Propanoate <=> ADP + Propanoyl phosphate (R01353, EC 2.7.2.1). Catalysed by acetate kinase: ackA (MCAN360_0330).
  2-Hydroxybutanoic acid <=> 2-Oxobutanoate. 2-Hydroxybutanoic acid + NAD+ <=> 2-Oxobutanoate + NADH + H+ (R01000, EC 1.1.1.27). Catalysed by L-lactate dehydrogenase: mdh (MCAN360_0297).
